Organism: Roseomonas mucosa. Proteins placed by automatic annotation (unreviewed entries).

Sub-pathway: L-threonine from L-aspartate
Step 1 of 5: aspartate kinase (EC 2.7.2.4). Genes: APZ41_015015 (A0A1S8D317)
  L-aspartate + ATP = 4-phospho-L-aspartate + ADP [RHEA:23776]
Step 2 of 5: aspartate-semialdehyde dehydrogenase (EC 1.2.1.11). Genes: asd (APZ41_009170, A0A1S8D576), asd (APZ41_001105, A0A1S8DBN9)
  L-aspartate 4-semialdehyde + phosphate + NADP(+) = 4-phospho-L-aspartate + NADPH + H(+) [RHEA:24284]
Step 4 of 5: homoserine kinase (EC 2.7.1.39). Genes: thrB (APZ41_012355, A0A1S8D580)
  L-homoserine + ATP = O-phospho-L-homoserine + ADP + H(+) [RHEA:13985]
Step 5 of 5: threonine synthase (EC 4.2.3.1). Genes: APZ41_006170 (A0A1S8D6S9)
  O-phospho-L-homoserine + H2O = L-threonine + phosphate [RHEA:10840]

Not placed at a step:
Other members. Genes: APZ41_010525 (A0A1S8D698)

Pathway: L-threonine biosynthesis (amino-acid biosynthesis) in Roseomonas mucosa.
